L-homocysteine biosynthesis in Trypanosoma cruzi strain CL Brener

Class: Amino-acid biosynthesis. Proteins placed by automatic annotation (unreviewed entries).

Sub-pathway: L-homocysteine from S-adenosyl-L-homocysteine
Step 1 of 1: adenosylhomocysteinase (EC 3.13.2.1). Genes: Tc00.1047053511229.50 (Q4D455), Tc00.1047053511589.200 (Q4DNQ7)
  S-adenosyl-L-homocysteine + H2O = L-homocysteine + adenosine [RHEA:21708]
